Organism: Trochodendron aralioides
Source: MapMan bin assignment (PLAZA 5.0)

Genes assigned to this bin (1):
- TAR629G0978

MapMan bin: DNA damage response > nucleotide excision repair (NER) > DNA repair endonuclease (XPG)
Identifier: 14.6.5
Parent bin: DNA damage response > nucleotide excision repair (NER)
